Organism: Malus domestica
Source: MapMan bin assignment (PLAZA 5.0)

Genes assigned to this bin (3):
- MD07G1069700
- MD07G1070600
- MD03G1252400

MapMan bin: Protein biosynthesis > organelle machinery > mitochondrial ribosome > small ribosomal subunit proteome > component mtRPS14
Identifier: 17.7.1.2.12
Parent bin: Protein biosynthesis > organelle machinery > mitochondrial ribosome > small ribosomal subunit proteome
